Organism: Fragaria vesca
Source: PlantRegMap (part 1 of 3)
Method: promoter scan with the factor's binding motif, no further support

Genes with the motif in their promoter (3322):
gene35084-v1.0-hybrid, gene02340-v1.0-hybrid, gene30561-v1.0-hybrid, gene25233-v1.0-hybrid, gene12741-v1.0-hybrid, gene03932-v1.0-hybrid, gene18717-v1.0-hybrid, gene00393-v1.0-hybrid, gene18484-v1.0-hybrid, gene21203-v1.0-hybrid, gene26907-v1.0-hybrid, gene32125-v1.0-hybrid, gene27610-v1.0-hybrid, gene03377-v1.0-hybrid, gene18884-v1.0-hybrid, gene04835-v1.0-hybrid, gene24518-v1.0-hybrid, gene31697-v1.0-hybrid, gene20197-v1.0-hybrid, gene27725-v1.0-hybrid, gene18111-v1.0-hybrid, gene20921-v1.0-hybrid, gene15965-v1.0-hybrid, gene13904-v1.0-hybrid, gene19232-v1.0-hybrid,
gene07904-v1.0-hybrid, gene33997-v1.0-hybrid, gene19519-v1.0-hybrid, gene23050-v1.0-hybrid, gene05883-v1.0-hybrid, gene11580-v1.0-hybrid, gene29765-v1.0-hybrid, gene24744-v1.0-hybrid, gene15851-v1.0-hybrid, gene14529-v1.0-hybrid, gene19063-v1.0-hybrid, gene27068-v1.0-hybrid, gene20155-v1.0-hybrid, gene20033-v1.0-hybrid, gene30155-v1.0-hybrid, gene28207-v1.0-hybrid, gene08873-v1.0-hybrid, gene28227-v1.0-hybrid, gene20357-v1.0-hybrid, gene04233-v1.0-hybrid, gene03305-v1.0-hybrid, gene25868-v1.0-hybrid, gene09518-v1.0-hybrid, gene25803-v1.0-hybrid, gene34478-v1.0-hybrid,
gene29245-v1.0-hybrid, gene18288-v1.0-hybrid, gene11795-v1.0-hybrid, gene11018-v1.0-hybrid, gene27730-v1.0-hybrid, gene05114-v1.0-hybrid, gene12138-v1.0-hybrid, gene13425-v1.0-hybrid, gene32564-v1.0-hybrid, gene30274-v1.0-hybrid, gene26914-v1.0-hybrid, gene25853-v1.0-hybrid, gene29195-v1.0-hybrid, gene07630-v1.0-hybrid, gene25051-v1.0-hybrid, gene29199-v1.0-hybrid, gene24097-v1.0-hybrid, gene34072-v1.0-hybrid, gene17127-v1.0-hybrid, gene11549-v1.0-hybrid, gene06391-v1.0-hybrid, gene07692-v1.0-hybrid, gene03370-v1.0-hybrid, gene26685-v1.0-hybrid, gene28490-v1.0-hybrid,
gene31049-v1.0-hybrid, gene16592-v1.0-hybrid, gene27298-v1.0-hybrid, gene17184-v1.0-hybrid, gene10508-v1.0-hybrid, gene11824-v1.0-hybrid, gene09817-v1.0-hybrid, gene02674-v1.0-hybrid, gene20997-v1.0-hybrid, gene19266-v1.0-hybrid, gene14225-v1.0-hybrid, gene07566-v1.0-hybrid, gene28323-v1.0-hybrid, gene03315-v1.0-hybrid, gene14329-v1.0-hybrid, gene23751-v1.0-hybrid, gene25560-v1.0-hybrid, gene01418-v1.0-hybrid, gene20700-v1.0-hybrid, gene01984-v1.0-hybrid, gene04486-v1.0-hybrid, gene11159-v1.0-hybrid, gene23445-v1.0-hybrid, gene27710-v1.0-hybrid, gene03923-v1.0-hybrid,
gene05012-v1.0-hybrid, gene25448-v1.0-hybrid, gene32040-v1.0-hybrid, gene28822-v1.0-hybrid, gene34563-v1.0-hybrid, gene04774-v1.0-hybrid, gene28396-v1.0-hybrid, gene25888-v1.0-hybrid, gene35075-v1.0-hybrid, gene26074-v1.0-hybrid, gene33825-v1.0-hybrid, gene32185-v1.0-hybrid, gene07057-v1.0-hybrid, gene29727-v1.0-hybrid, gene22013-v1.0-hybrid, gene00132-v1.0-hybrid, gene02454-v1.0-hybrid, gene02630-v1.0-hybrid, gene13798-v1.0-hybrid, gene18645-v1.0-hybrid, gene05815-v1.0-hybrid, gene18806-v1.0-hybrid, gene04568-v1.0-hybrid, gene08954-v1.0-hybrid, gene09862-v1.0-hybrid,
gene08990-v1.0-hybrid, gene11831-v1.0-hybrid, gene21178-v1.0-hybrid, gene29016-v1.0-hybrid, gene20600-v1.0-hybrid, gene20784-v1.0-hybrid, gene01110-v1.0-hybrid, gene19417-v1.0-hybrid, gene03921-v1.0-hybrid, gene29207-v1.0-hybrid, gene15768-v1.0-hybrid, gene08338-v1.0-hybrid, gene07858-v1.0-hybrid, gene32349-v1.0-hybrid, gene12268-v1.0-hybrid, gene00368-v1.0-hybrid, gene31892-v1.0-hybrid, gene01092-v1.0-hybrid, gene26781-v1.0-hybrid, gene00997-v1.0-hybrid, gene26794-v1.0-hybrid, gene30183-v1.0-hybrid, gene15886-v1.0-hybrid, gene34306-v1.0-hybrid, gene06008-v1.0-hybrid,
gene34717-v1.0-hybrid, gene18326-v1.0-hybrid, gene27427-v1.0-hybrid, gene20998-v1.0-hybrid, gene06045-v1.0-hybrid, gene22869-v1.0-hybrid, gene26555-v1.0-hybrid, gene20336-v1.0-hybrid, gene09961-v1.0-hybrid, gene08431-v1.0-hybrid, gene35056-v1.0-hybrid, gene29291-v1.0-hybrid, gene23123-v1.0-hybrid, gene21053-v1.0-hybrid, gene10987-v1.0-hybrid, gene25435-v1.0-hybrid, gene32643-v1.0-hybrid, gene11252-v1.0-hybrid, gene20505-v1.0-hybrid, gene19095-v1.0-hybrid, gene20137-v1.0-hybrid, gene30150-v1.0-hybrid, gene24861-v1.0-hybrid, gene04229-v1.0-hybrid, gene08078-v1.0-hybrid,
gene05125-v1.0-hybrid, gene31653-v1.0-hybrid, gene30334-v1.0-hybrid, gene04458-v1.0-hybrid, gene03246-v1.0-hybrid, gene05716-v1.0-hybrid, gene00996-v1.0-hybrid, gene09220-v1.0-hybrid, gene30585-v1.0-hybrid, gene16880-v1.0-hybrid, gene05219-v1.0-hybrid, gene29227-v1.0-hybrid, gene09962-v1.0-hybrid, gene21817-v1.0-hybrid, gene08187-v1.0-hybrid, gene17299-v1.0-hybrid, gene02401-v1.0-hybrid, gene23114-v1.0-hybrid, gene27405-v1.0-hybrid, gene16018-v1.0-hybrid, gene13619-v1.0-hybrid, gene18815-v1.0-hybrid, gene02252-v1.0-hybrid, gene17926-v1.0-hybrid, gene07521-v1.0-hybrid,
gene19849-v1.0-hybrid, gene19514-v1.0-hybrid, gene23466-v1.0-hybrid, gene02257-v1.0-hybrid, gene13680-v1.0-hybrid, gene15591-v1.0-hybrid, gene27685-v1.0-hybrid, gene06073-v1.0-hybrid, gene25947-v1.0-hybrid, gene23664-v1.0-hybrid, gene31320-v1.0-hybrid, gene23595-v1.0-hybrid, gene25025-v1.0-hybrid, gene12819-v1.0-hybrid, gene10373-v1.0-hybrid, gene12423-v1.0-hybrid, gene09891-v1.0-hybrid, gene27688-v1.0-hybrid, gene23159-v1.0-hybrid, gene16691-v1.0-hybrid, gene24284-v1.0-hybrid, gene12502-v1.0-hybrid, gene02355-v1.0-hybrid, gene05470-v1.0-hybrid, gene14035-v1.0-hybrid,
gene10018-v1.0-hybrid, gene34594-v1.0-hybrid, gene07799-v1.0-hybrid, gene00170-v1.0-hybrid, gene30131-v1.0-hybrid, gene03397-v1.0-hybrid, gene00169-v1.0-hybrid, gene11316-v1.0-hybrid, gene00981-v1.0-hybrid, gene11061-v1.0-hybrid, gene28351-v1.0-hybrid, gene06766-v1.0-hybrid, gene03293-v1.0-hybrid, gene18983-v1.0-hybrid, gene24912-v1.0-hybrid, gene06165-v1.0-hybrid, gene05999-v1.0-hybrid, gene05791-v1.0-hybrid, gene01280-v1.0-hybrid, gene15521-v1.0-hybrid, gene07569-v1.0-hybrid, gene34301-v1.0-hybrid, gene08268-v1.0-hybrid, gene24644-v1.0-hybrid, gene12698-v1.0-hybrid,
gene08173-v1.0-hybrid, gene34812-v1.0-hybrid, gene27999-v1.0-hybrid, gene11347-v1.0-hybrid, gene30507-v1.0-hybrid, gene06843-v1.0-hybrid, gene30522-v1.0-hybrid, gene20153-v1.0-hybrid, gene03107-v1.0-hybrid, gene12036-v1.0-hybrid, gene13251-v1.0-hybrid, gene27067-v1.0-hybrid, gene27326-v1.0-hybrid, gene09930-v1.0-hybrid, gene03618-v1.0-hybrid, gene12580-v1.0-hybrid, gene05024-v1.0-hybrid, gene24322-v1.0-hybrid, gene17178-v1.0-hybrid, gene24063-v1.0-hybrid, gene25289-v1.0-hybrid, gene12799-v1.0-hybrid, gene34835-v1.0-hybrid, gene21844-v1.0-hybrid, gene31126-v1.0-hybrid,
gene20367-v1.0-hybrid, gene27861-v1.0-hybrid, gene31347-v1.0-hybrid, gene21512-v1.0-hybrid, gene22436-v1.0-hybrid, gene12189-v1.0-hybrid, gene15700-v1.0-hybrid, gene29061-v1.0-hybrid, gene25957-v1.0-hybrid, gene05959-v1.0-hybrid, gene26886-v1.0-hybrid, gene32138-v1.0-hybrid, gene05572-v1.0-hybrid, gene08033-v1.0-hybrid, gene23839-v1.0-hybrid, gene12778-v1.0-hybrid, gene27651-v1.0-hybrid, gene16822-v1.0-hybrid, gene30326-v1.0-hybrid, gene07451-v1.0-hybrid, gene32091-v1.0-hybrid, gene27131-v1.0-hybrid, gene07508-v1.0-hybrid, gene23889-v1.0-hybrid, gene05926-v1.0-hybrid,
gene30930-v1.0-hybrid, gene09237-v1.0-hybrid, gene29952-v1.0-hybrid, gene27708-v1.0-hybrid, gene13609-v1.0-hybrid, gene02522-v1.0-hybrid, gene24758-v1.0-hybrid, gene10891-v1.0-hybrid, gene24574-v1.0-hybrid, gene21444-v1.0-hybrid, gene29100-v1.0-hybrid, gene13239-v1.0-hybrid, gene01558-v1.0-hybrid, gene05798-v1.0-hybrid, gene10660-v1.0-hybrid, gene23311-v1.0-hybrid, gene09949-v1.0-hybrid, gene11560-v1.0-hybrid, gene27894-v1.0-hybrid, gene23183-v1.0-hybrid, gene06139-v1.0-hybrid, gene31171-v1.0-hybrid, gene01459-v1.0-hybrid, gene09420-v1.0-hybrid, gene31759-v1.0-hybrid,
gene15506-v1.0-hybrid, gene16635-v1.0-hybrid, gene21648-v1.0-hybrid, gene11568-v1.0-hybrid, gene21002-v1.0-hybrid, gene16767-v1.0-hybrid, gene10611-v1.0-hybrid, gene08999-v1.0-hybrid, gene12560-v1.0-hybrid, gene12938-v1.0-hybrid, gene28375-v1.0-hybrid, gene19526-v1.0-hybrid, gene32527-v1.0-hybrid, gene34553-v1.0-hybrid, gene01012-v1.0-hybrid, gene16506-v1.0-hybrid, gene34559-v1.0-hybrid, gene12786-v1.0-hybrid, gene31582-v1.0-hybrid, gene26639-v1.0-hybrid, gene29771-v1.0-hybrid, gene17386-v1.0-hybrid, gene23336-v1.0-hybrid, gene21987-v1.0-hybrid, gene18260-v1.0-hybrid,
gene12457-v1.0-hybrid, gene17748-v1.0-hybrid, gene18154-v1.0-hybrid, gene02242-v1.0-hybrid, gene31629-v1.0-hybrid, gene26791-v1.0-hybrid, gene34648-v1.0-hybrid, gene14992-v1.0-hybrid, gene17198-v1.0-hybrid, gene18346-v1.0-hybrid, gene09031-v1.0-hybrid, gene32235-v1.0-hybrid, gene00911-v1.0-hybrid, gene06721-v1.0-hybrid, gene04265-v1.0-hybrid, gene01245-v1.0-hybrid, gene11695-v1.0-hybrid, gene16777-v1.0-hybrid, gene13667-v1.0-hybrid, gene18499-v1.0-hybrid, gene15377-v1.0-hybrid, gene27138-v1.0-hybrid, gene07476-v1.0-hybrid, gene23813-v1.0-hybrid, gene04569-v1.0-hybrid,
gene24634-v1.0-hybrid, gene16280-v1.0-hybrid, gene26541-v1.0-hybrid, gene06049-v1.0-hybrid, gene13731-v1.0-hybrid, gene15733-v1.0-hybrid, gene10252-v1.0-hybrid, gene26092-v1.0-hybrid, gene31550-v1.0-hybrid, gene00629-v1.0-hybrid, gene19408-v1.0-hybrid, gene27386-v1.0-hybrid, gene25962-v1.0-hybrid, gene02169-v1.0-hybrid, gene02710-v1.0-hybrid, gene22539-v1.0-hybrid, gene17908-v1.0-hybrid, gene14633-v1.0-hybrid, gene34411-v1.0-hybrid, gene28661-v1.0-hybrid, gene29133-v1.0-hybrid, gene10359-v1.0-hybrid, gene28759-v1.0-hybrid, gene07384-v1.0-hybrid, gene21538-v1.0-hybrid,
gene17169-v1.0-hybrid, gene12066-v1.0-hybrid, gene21284-v1.0-hybrid, gene24068-v1.0-hybrid, gene30260-v1.0-hybrid, gene07909-v1.0-hybrid, gene13288-v1.0-hybrid, gene13887-v1.0-hybrid, gene27902-v1.0-hybrid, gene25553-v1.0-hybrid, gene19825-v1.0-hybrid, gene22739-v1.0-hybrid, gene03211-v1.0-hybrid, gene11964-v1.0-hybrid, gene13193-v1.0-hybrid, gene04281-v1.0-hybrid, gene12397-v1.0-hybrid, gene05974-v1.0-hybrid, gene32052-v1.0-hybrid, gene15693-v1.0-hybrid, gene06653-v1.0-hybrid, gene16212-v1.0-hybrid, gene23339-v1.0-hybrid, gene09861-v1.0-hybrid, gene11185-v1.0-hybrid,
gene30575-v1.0-hybrid, gene29318-v1.0-hybrid, gene08807-v1.0-hybrid, gene11959-v1.0-hybrid, gene16039-v1.0-hybrid, gene21532-v1.0-hybrid, gene06534-v1.0-hybrid, gene17626-v1.0-hybrid, gene01534-v1.0-hybrid, gene27188-v1.0-hybrid, gene21998-v1.0-hybrid, gene23781-v1.0-hybrid, gene25921-v1.0-hybrid, gene27595-v1.0-hybrid, gene11330-v1.0-hybrid, gene26892-v1.0-hybrid, gene06422-v1.0-hybrid, gene17928-v1.0-hybrid, gene28120-v1.0-hybrid, gene05773-v1.0-hybrid, gene31685-v1.0-hybrid, gene31613-v1.0-hybrid, gene27434-v1.0-hybrid, gene28811-v1.0-hybrid, gene24081-v1.0-hybrid,
gene31520-v1.0-hybrid, gene21557-v1.0-hybrid, gene15696-v1.0-hybrid, gene31389-v1.0-hybrid, gene02312-v1.0-hybrid, gene06157-v1.0-hybrid, gene18252-v1.0-hybrid, gene18870-v1.0-hybrid, gene20994-v1.0-hybrid, gene05573-v1.0-hybrid, gene23515-v1.0-hybrid, gene15202-v1.0-hybrid, gene14599-v1.0-hybrid, gene23833-v1.0-hybrid, gene10376-v1.0-hybrid, gene26704-v1.0-hybrid, gene30116-v1.0-hybrid, gene34954-v1.0-hybrid, gene06859-v1.0-hybrid, gene34552-v1.0-hybrid, gene24993-v1.0-hybrid, gene05274-v1.0-hybrid, gene10663-v1.0-hybrid, gene34048-v1.0-hybrid, gene13032-v1.0-hybrid,
gene29556-v1.0-hybrid, gene18112-v1.0-hybrid, gene18807-v1.0-hybrid, gene12166-v1.0-hybrid, gene18011-v1.0-hybrid, gene24268-v1.0-hybrid, gene30192-v1.0-hybrid, gene03344-v1.0-hybrid, gene18576-v1.0-hybrid, gene16148-v1.0-hybrid, gene30302-v1.0-hybrid, gene18169-v1.0-hybrid, gene28942-v1.0-hybrid, gene18580-v1.0-hybrid, gene20705-v1.0-hybrid, gene01919-v1.0-hybrid, gene07348-v1.0-hybrid, gene26340-v1.0-hybrid, gene15796-v1.0-hybrid, gene10254-v1.0-hybrid, gene05167-v1.0-hybrid, gene23124-v1.0-hybrid, gene31955-v1.0-hybrid, gene27690-v1.0-hybrid, gene03527-v1.0-hybrid,
gene18209-v1.0-hybrid, gene03145-v1.0-hybrid, gene25012-v1.0-hybrid, gene20116-v1.0-hybrid, gene25225-v1.0-hybrid, gene13917-v1.0-hybrid, gene02336-v1.0-hybrid, gene08329-v1.0-hybrid, gene14331-v1.0-hybrid, gene06393-v1.0-hybrid, gene08759-v1.0-hybrid, gene00989-v1.0-hybrid, gene29589-v1.0-hybrid, gene16879-v1.0-hybrid, gene10655-v1.0-hybrid, gene16878-v1.0-hybrid, gene31227-v1.0-hybrid, gene19471-v1.0-hybrid, gene12314-v1.0-hybrid, gene03294-v1.0-hybrid, gene04391-v1.0-hybrid, gene25465-v1.0-hybrid, gene25193-v1.0-hybrid, gene22198-v1.0-hybrid, gene19961-v1.0-hybrid,
gene11085-v1.0-hybrid, gene01686-v1.0-hybrid, gene24406-v1.0-hybrid, gene29415-v1.0-hybrid, gene12913-v1.0-hybrid, gene22753-v1.0-hybrid, gene16074-v1.0-hybrid, gene19899-v1.0-hybrid, gene03347-v1.0-hybrid, gene00974-v1.0-hybrid, gene15491-v1.0-hybrid, gene03046-v1.0-hybrid, gene15846-v1.0-hybrid, gene09361-v1.0-hybrid, gene18835-v1.0-hybrid, gene28575-v1.0-hybrid, gene20098-v1.0-hybrid, gene18569-v1.0-hybrid, gene31747-v1.0-hybrid, gene02375-v1.0-hybrid, gene21486-v1.0-hybrid, gene27182-v1.0-hybrid, gene19443-v1.0-hybrid, gene25456-v1.0-hybrid, gene14766-v1.0-hybrid,
gene12675-v1.0-hybrid, gene10636-v1.0-hybrid, gene28012-v1.0-hybrid, gene31301-v1.0-hybrid, gene15993-v1.0-hybrid, gene30436-v1.0-hybrid, gene08603-v1.0-hybrid, gene12710-v1.0-hybrid, gene01602-v1.0-hybrid, gene01235-v1.0-hybrid, gene16116-v1.0-hybrid, gene19394-v1.0-hybrid, gene24749-v1.0-hybrid, gene16653-v1.0-hybrid, gene29764-v1.0-hybrid, gene08043-v1.0-hybrid, gene11051-v1.0-hybrid, gene35082-v1.0-hybrid, gene28744-v1.0-hybrid, gene14488-v1.0-hybrid, gene32141-v1.0-hybrid, gene11641-v1.0-hybrid, gene11467-v1.0-hybrid, gene14557-v1.0-hybrid, gene25821-v1.0-hybrid,
gene23532-v1.0-hybrid, gene21536-v1.0-hybrid, gene31050-v1.0-hybrid, gene29777-v1.0-hybrid, gene00610-v1.0-hybrid, gene30247-v1.0-hybrid, gene17182-v1.0-hybrid, gene29622-v1.0-hybrid, gene31159-v1.0-hybrid, gene27912-v1.0-hybrid, gene28358-v1.0-hybrid, gene13238-v1.0-hybrid, gene20272-v1.0-hybrid, gene05121-v1.0-hybrid, gene30112-v1.0-hybrid, gene09960-v1.0-hybrid, gene16501-v1.0-hybrid, gene23529-v1.0-hybrid, gene16833-v1.0-hybrid, gene31804-v1.0-hybrid, gene29358-v1.0-hybrid, gene04404-v1.0-hybrid, gene30909-v1.0-hybrid, gene28387-v1.0-hybrid, gene02112-v1.0-hybrid,
gene16608-v1.0-hybrid, gene26290-v1.0-hybrid, gene30181-v1.0-hybrid, gene26081-v1.0-hybrid, gene32510-v1.0-hybrid, gene20579-v1.0-hybrid, gene19072-v1.0-hybrid, gene22206-v1.0-hybrid, gene09506-v1.0-hybrid, gene19491-v1.0-hybrid, gene14943-v1.0-hybrid, gene30632-v1.0-hybrid, gene02590-v1.0-hybrid, gene10790-v1.0-hybrid, gene07624-v1.0-hybrid, gene34491-v1.0-hybrid, gene20787-v1.0-hybrid, gene02631-v1.0-hybrid, gene34842-v1.0-hybrid, gene07046-v1.0-hybrid, gene06828-v1.0-hybrid, gene19791-v1.0-hybrid, gene11656-v1.0-hybrid, gene29801-v1.0-hybrid, gene07815-v1.0-hybrid,
gene28918-v1.0-hybrid, gene15401-v1.0-hybrid, gene01535-v1.0-hybrid, gene27891-v1.0-hybrid, gene01690-v1.0-hybrid, gene24872-v1.0-hybrid, gene35109-v1.0-hybrid, gene01677-v1.0-hybrid, gene24231-v1.0-hybrid, gene10746-v1.0-hybrid, gene22831-v1.0-hybrid, gene21517-v1.0-hybrid, gene03085-v1.0-hybrid, gene11241-v1.0-hybrid, gene29463-v1.0-hybrid, gene20126-v1.0-hybrid, gene13143-v1.0-hybrid, gene34093-v1.0-hybrid, gene08654-v1.0-hybrid, gene32131-v1.0-hybrid, gene14322-v1.0-hybrid, gene10618-v1.0-hybrid, gene00763-v1.0-hybrid, gene23177-v1.0-hybrid, gene21045-v1.0-hybrid,
gene23917-v1.0-hybrid, gene03767-v1.0-hybrid, gene23214-v1.0-hybrid, gene11299-v1.0-hybrid, gene34157-v1.0-hybrid, gene10138-v1.0-hybrid, gene05278-v1.0-hybrid, gene27899-v1.0-hybrid, gene12450-v1.0-hybrid, gene25997-v1.0-hybrid, gene30883-v1.0-hybrid, gene02083-v1.0-hybrid, gene09111-v1.0-hybrid, gene11744-v1.0-hybrid, gene11937-v1.0-hybrid, gene13937-v1.0-hybrid, gene20041-v1.0-hybrid, gene12024-v1.0-hybrid, gene17355-v1.0-hybrid, gene32011-v1.0-hybrid, gene11133-v1.0-hybrid, gene11942-v1.0-hybrid, gene24538-v1.0-hybrid, gene29263-v1.0-hybrid, gene13977-v1.0-hybrid,
gene27892-v1.0-hybrid, gene18869-v1.0-hybrid, gene12147-v1.0-hybrid, gene05093-v1.0-hybrid, gene16493-v1.0-hybrid, gene28467-v1.0-hybrid, gene01445-v1.0-hybrid, gene10180-v1.0-hybrid, gene31349-v1.0-hybrid, gene14802-v1.0-hybrid, gene30493-v1.0-hybrid, gene24735-v1.0-hybrid, gene15397-v1.0-hybrid, gene05954-v1.0-hybrid, gene22065-v1.0-hybrid, gene29319-v1.0-hybrid, gene31155-v1.0-hybrid, gene11374-v1.0-hybrid, gene00268-v1.0-hybrid, gene34440-v1.0-hybrid, gene14222-v1.0-hybrid, gene27792-v1.0-hybrid, gene00538-v1.0-hybrid, gene16288-v1.0-hybrid, gene02057-v1.0-hybrid,
gene26225-v1.0-hybrid, gene17656-v1.0-hybrid, gene11847-v1.0-hybrid, gene00463-v1.0-hybrid, gene19876-v1.0-hybrid, gene10759-v1.0-hybrid, gene26531-v1.0-hybrid, gene06602-v1.0-hybrid, gene25459-v1.0-hybrid, gene20539-v1.0-hybrid, gene27438-v1.0-hybrid, gene01071-v1.0-hybrid, gene22195-v1.0-hybrid, gene09115-v1.0-hybrid, gene16933-v1.0-hybrid, gene11729-v1.0-hybrid, gene04350-v1.0-hybrid, gene01658-v1.0-hybrid, gene27166-v1.0-hybrid, gene20627-v1.0-hybrid, gene30739-v1.0-hybrid, gene20387-v1.0-hybrid, gene26119-v1.0-hybrid, gene28884-v1.0-hybrid, gene15398-v1.0-hybrid,
gene30715-v1.0-hybrid, gene03229-v1.0-hybrid, gene18251-v1.0-hybrid, gene12464-v1.0-hybrid, gene08710-v1.0-hybrid, gene15098-v1.0-hybrid, gene17375-v1.0-hybrid, gene21805-v1.0-hybrid, gene18628-v1.0-hybrid, gene12579-v1.0-hybrid, gene10192-v1.0-hybrid, gene27026-v1.0-hybrid, gene09028-v1.0-hybrid, gene12413-v1.0-hybrid, gene15913-v1.0-hybrid, gene31304-v1.0-hybrid, gene05955-v1.0-hybrid, gene23812-v1.0-hybrid, gene25998-v1.0-hybrid, gene19645-v1.0-hybrid, gene27911-v1.0-hybrid, gene10706-v1.0-hybrid, gene21062-v1.0-hybrid, gene21450-v1.0-hybrid, gene06732-v1.0-hybrid,
gene32204-v1.0-hybrid, gene18110-v1.0-hybrid, gene16889-v1.0-hybrid, gene17384-v1.0-hybrid, gene00896-v1.0-hybrid, gene18572-v1.0-hybrid, gene01215-v1.0-hybrid, gene06465-v1.0-hybrid, gene23371-v1.0-hybrid, gene11883-v1.0-hybrid, gene16628-v1.0-hybrid, gene06736-v1.0-hybrid, gene20280-v1.0-hybrid, gene26026-v1.0-hybrid, gene29668-v1.0-hybrid, gene13556-v1.0-hybrid, gene05395-v1.0-hybrid, gene09640-v1.0-hybrid, gene24422-v1.0-hybrid, gene29803-v1.0-hybrid, gene16010-v1.0-hybrid, gene20032-v1.0-hybrid, gene10221-v1.0-hybrid, gene34255-v1.0-hybrid, gene27200-v1.0-hybrid,
gene25966-v1.0-hybrid, gene17342-v1.0-hybrid, gene12033-v1.0-hybrid, gene29310-v1.0-hybrid, gene00479-v1.0-hybrid, gene21417-v1.0-hybrid, gene08153-v1.0-hybrid, gene21061-v1.0-hybrid, gene22379-v1.0-hybrid, gene27158-v1.0-hybrid, gene18481-v1.0-hybrid, gene13353-v1.0-hybrid, gene34145-v1.0-hybrid, gene22718-v1.0-hybrid, gene13297-v1.0-hybrid, gene22336-v1.0-hybrid, gene30002-v1.0-hybrid, gene24362-v1.0-hybrid, gene10602-v1.0-hybrid, gene05719-v1.0-hybrid, gene25392-v1.0-hybrid, gene31756-v1.0-hybrid, gene08928-v1.0-hybrid, gene04453-v1.0-hybrid, gene14422-v1.0-hybrid,
gene18269-v1.0-hybrid, gene29296-v1.0-hybrid, gene22122-v1.0-hybrid, gene18098-v1.0-hybrid, gene06047-v1.0-hybrid, gene34330-v1.0-hybrid, gene13201-v1.0-hybrid, gene00272-v1.0-hybrid, gene34492-v1.0-hybrid, gene29874-v1.0-hybrid, gene07605-v1.0-hybrid, gene13041-v1.0-hybrid, gene04940-v1.0-hybrid, gene18190-v1.0-hybrid, gene16219-v1.0-hybrid, gene07375-v1.0-hybrid, gene10139-v1.0-hybrid, gene28578-v1.0-hybrid, gene35214-v1.0-hybrid, gene04960-v1.0-hybrid, gene19300-v1.0-hybrid, gene22938-v1.0-hybrid, gene26700-v1.0-hybrid, gene06673-v1.0-hybrid, gene06121-v1.0-hybrid,
gene26756-v1.0-hybrid, gene11909-v1.0-hybrid, gene11386-v1.0-hybrid, gene03947-v1.0-hybrid, gene14058-v1.0-hybrid, gene13499-v1.0-hybrid, gene34043-v1.0-hybrid, gene08053-v1.0-hybrid, gene21563-v1.0-hybrid, gene14598-v1.0-hybrid, gene02248-v1.0-hybrid, gene09371-v1.0-hybrid, gene34540-v1.0-hybrid, gene13001-v1.0-hybrid, gene35159-v1.0-hybrid, gene13268-v1.0-hybrid, gene24934-v1.0-hybrid, gene20544-v1.0-hybrid, gene32524-v1.0-hybrid, gene25849-v1.0-hybrid, gene11100-v1.0-hybrid, gene16415-v1.0-hybrid, gene31692-v1.0-hybrid, gene15192-v1.0-hybrid, gene09092-v1.0-hybrid,
gene13996-v1.0-hybrid, gene27704-v1.0-hybrid, gene16714-v1.0-hybrid, gene25675-v1.0-hybrid, gene10358-v1.0-hybrid, gene26896-v1.0-hybrid, gene20281-v1.0-hybrid, gene32528-v1.0-hybrid, gene05552-v1.0-hybrid, gene07054-v1.0-hybrid, gene03683-v1.0-hybrid, gene14392-v1.0-hybrid, gene01826-v1.0-hybrid, gene31379-v1.0-hybrid, gene06305-v1.0-hybrid, gene04441-v1.0-hybrid, gene32205-v1.0-hybrid, gene09755-v1.0-hybrid, gene04775-v1.0-hybrid, gene24384-v1.0-hybrid, gene29704-v1.0-hybrid, gene22919-v1.0-hybrid, gene21007-v1.0-hybrid, gene22817-v1.0-hybrid, gene03187-v1.0-hybrid,
gene20826-v1.0-hybrid, gene19309-v1.0-hybrid, gene07428-v1.0-hybrid, gene24646-v1.0-hybrid, gene02529-v1.0-hybrid, gene22454-v1.0-hybrid, gene22407-v1.0-hybrid, gene12250-v1.0-hybrid, gene27711-v1.0-hybrid, gene29262-v1.0-hybrid, gene19734-v1.0-hybrid, gene03720-v1.0-hybrid, gene29432-v1.0-hybrid, gene09916-v1.0-hybrid, gene23058-v1.0-hybrid, gene14957-v1.0-hybrid, gene19451-v1.0-hybrid, gene23111-v1.0-hybrid, gene17517-v1.0-hybrid, gene13508-v1.0-hybrid, gene30555-v1.0-hybrid, gene23322-v1.0-hybrid, gene07638-v1.0-hybrid, gene17404-v1.0-hybrid, gene10077-v1.0-hybrid,
gene09978-v1.0-hybrid, gene34582-v1.0-hybrid, gene03013-v1.0-hybrid, gene26258-v1.0-hybrid, gene14901-v1.0-hybrid, gene10590-v1.0-hybrid, gene09982-v1.0-hybrid, gene23686-v1.0-hybrid, gene34188-v1.0-hybrid, gene27253-v1.0-hybrid, gene16046-v1.0-hybrid, gene34324-v1.0-hybrid, gene02444-v1.0-hybrid, gene13677-v1.0-hybrid, gene11973-v1.0-hybrid, gene12155-v1.0-hybrid, gene14303-v1.0-hybrid, gene21066-v1.0-hybrid, gene27944-v1.0-hybrid, gene25348-v1.0-hybrid, gene31944-v1.0-hybrid, gene00108-v1.0-hybrid, gene28041-v1.0-hybrid, gene34587-v1.0-hybrid, gene24154-v1.0-hybrid,
gene03592-v1.0-hybrid, gene15481-v1.0-hybrid, gene27633-v1.0-hybrid, gene00145-v1.0-hybrid, gene20642-v1.0-hybrid, gene12019-v1.0-hybrid, gene24366-v1.0-hybrid, gene25108-v1.0-hybrid, gene08674-v1.0-hybrid, gene00826-v1.0-hybrid, gene06687-v1.0-hybrid, gene00130-v1.0-hybrid, gene06858-v1.0-hybrid, gene24851-v1.0-hybrid, gene30705-v1.0-hybrid, gene09142-v1.0-hybrid, gene26055-v1.0-hybrid, gene23785-v1.0-hybrid, gene10558-v1.0-hybrid, gene33882-v1.0-hybrid, gene07418-v1.0-hybrid, gene02065-v1.0-hybrid, gene05288-v1.0-hybrid, gene19014-v1.0-hybrid, gene15210-v1.0-hybrid,
gene17180-v1.0-hybrid, gene21300-v1.0-hybrid, gene32299-v1.0-hybrid, gene00958-v1.0-hybrid, gene11888-v1.0-hybrid, gene12833-v1.0-hybrid, gene19860-v1.0-hybrid, gene19115-v1.0-hybrid, gene01299-v1.0-hybrid, gene10732-v1.0-hybrid, gene30020-v1.0-hybrid, gene07673-v1.0-hybrid, gene16387-v1.0-hybrid, gene28872-v1.0-hybrid, gene07568-v1.0-hybrid, gene15315-v1.0-hybrid, gene26098-v1.0-hybrid, gene31611-v1.0-hybrid, gene11558-v1.0-hybrid, gene10874-v1.0-hybrid, gene21389-v1.0-hybrid, gene23676-v1.0-hybrid, gene04167-v1.0-hybrid, gene17298-v1.0-hybrid, gene08686-v1.0-hybrid,
gene00945-v1.0-hybrid, gene32387-v1.0-hybrid, gene33917-v1.0-hybrid, gene21967-v1.0-hybrid, gene13862-v1.0-hybrid, gene18179-v1.0-hybrid, gene27023-v1.0-hybrid, gene11257-v1.0-hybrid, gene07724-v1.0-hybrid, gene29605-v1.0-hybrid, gene01387-v1.0-hybrid, gene25732-v1.0-hybrid, gene22840-v1.0-hybrid, gene23543-v1.0-hybrid, gene06495-v1.0-hybrid, gene24559-v1.0-hybrid, gene05117-v1.0-hybrid, gene32373-v1.0-hybrid, gene11115-v1.0-hybrid, gene25294-v1.0-hybrid, gene29211-v1.0-hybrid, gene15966-v1.0-hybrid, gene20528-v1.0-hybrid, gene31362-v1.0-hybrid, gene29893-v1.0-hybrid,
gene34381-v1.0-hybrid, gene29235-v1.0-hybrid, gene16805-v1.0-hybrid, gene16157-v1.0-hybrid, gene02469-v1.0-hybrid, gene14066-v1.0-hybrid, gene30377-v1.0-hybrid, gene09903-v1.0-hybrid, gene05316-v1.0-hybrid, gene06711-v1.0-hybrid, gene34796-v1.0-hybrid, gene26047-v1.0-hybrid, gene27150-v1.0-hybrid, gene23431-v1.0-hybrid, gene15695-v1.0-hybrid, gene26008-v1.0-hybrid, gene20968-v1.0-hybrid, gene29493-v1.0-hybrid, gene30039-v1.0-hybrid, gene29557-v1.0-hybrid, gene28655-v1.0-hybrid, gene16153-v1.0-hybrid, gene11176-v1.0-hybrid, gene21587-v1.0-hybrid, gene09226-v1.0-hybrid,
gene04454-v1.0-hybrid, gene05110-v1.0-hybrid, gene16727-v1.0-hybrid, gene26505-v1.0-hybrid, gene21228-v1.0-hybrid, gene17724-v1.0-hybrid, gene24963-v1.0-hybrid, gene29972-v1.0-hybrid, gene25862-v1.0-hybrid, gene19032-v1.0-hybrid, gene03364-v1.0-hybrid, gene30804-v1.0-hybrid, gene17442-v1.0-hybrid, gene29355-v1.0-hybrid, gene10631-v1.0-hybrid, gene26178-v1.0-hybrid, gene18221-v1.0-hybrid, gene08764-v1.0-hybrid, gene14057-v1.0-hybrid, gene18647-v1.0-hybrid, gene01205-v1.0-hybrid, gene07820-v1.0-hybrid, gene23951-v1.0-hybrid, gene29023-v1.0-hybrid, gene28103-v1.0-hybrid,
gene13502-v1.0-hybrid, gene24604-v1.0-hybrid, gene25251-v1.0-hybrid, gene25020-v1.0-hybrid, gene01629-v1.0-hybrid, gene27103-v1.0-hybrid, gene20793-v1.0-hybrid, gene00888-v1.0-hybrid, gene01585-v1.0-hybrid, gene10865-v1.0-hybrid, gene07473-v1.0-hybrid, gene09112-v1.0-hybrid, gene31781-v1.0-hybrid, gene07386-v1.0-hybrid, gene14898-v1.0-hybrid, gene20241-v1.0-hybrid, gene32631-v1.0-hybrid, gene22978-v1.0-hybrid, gene24264-v1.0-hybrid, gene01810-v1.0-hybrid, gene04810-v1.0-hybrid, gene21524-v1.0-hybrid, gene30682-v1.0-hybrid, gene05916-v1.0-hybrid, gene31665-v1.0-hybrid,
gene20138-v1.0-hybrid, gene22243-v1.0-hybrid, gene26931-v1.0-hybrid, gene22476-v1.0-hybrid, gene31283-v1.0-hybrid, gene10249-v1.0-hybrid, gene24462-v1.0-hybrid, gene25814-v1.0-hybrid, gene24153-v1.0-hybrid, gene22669-v1.0-hybrid, gene24761-v1.0-hybrid, gene25424-v1.0-hybrid, gene29136-v1.0-hybrid, gene24305-v1.0-hybrid, gene01777-v1.0-hybrid, gene02203-v1.0-hybrid, gene22459-v1.0-hybrid, gene01729-v1.0-hybrid, gene27457-v1.0-hybrid, gene07894-v1.0-hybrid, gene23302-v1.0-hybrid, gene28309-v1.0-hybrid, gene08293-v1.0-hybrid, gene11031-v1.0-hybrid, gene24069-v1.0-hybrid,
gene12386-v1.0-hybrid, gene08093-v1.0-hybrid, gene34575-v1.0-hybrid, gene01821-v1.0-hybrid, gene27622-v1.0-hybrid, gene25128-v1.0-hybrid, gene30351-v1.0-hybrid, gene14869-v1.0-hybrid, gene09912-v1.0-hybrid, gene30191-v1.0-hybrid, gene32054-v1.0-hybrid, gene31187-v1.0-hybrid, gene22058-v1.0-hybrid, gene07459-v1.0-hybrid, gene00327-v1.0-hybrid, gene11464-v1.0-hybrid, gene07561-v1.0-hybrid, gene10518-v1.0-hybrid, gene21666-v1.0-hybrid, gene22911-v1.0-hybrid, gene16888-v1.0-hybrid, gene02609-v1.0-hybrid, gene19420-v1.0-hybrid, gene34884-v1.0-hybrid, gene16458-v1.0-hybrid

Regulon: gene29662-v1.0-hybrid targets
